AA26G00748 targets
Aethionema arabicum, PlantRegMap

Method: promoter scan with the factor's binding motif, no further support

Genes with the motif in their promoter (210):
AA102G00129 AA102G00287 AA102G00299 AA102G00332 AA1057G00001 AA105G00014 AA10G00249 AA10G00298 AA10G00396 AA10G00397 AA118G00056 AA11G00030 AA11G00147 AA122G00006 AA123G00025 AA124G00018 AA12G00065 AA12G00102 AA12G00107 AA131G00011 AA131G00074 AA134G00034 AA1359G00001 AA13G00034 AA13G00040
AA13G00075 AA141G00006 AA145G00016 AA14G00096 AA14G00104 AA154G00001 AA154G00006 AA1584G00001 AA15G00073 AA15G00101 AA15G00102 AA15G00163 AA15G00279 AA16G00011 AA16G00038 AA16G00039 AA16G00058 AA16G00086 AA17G00013 AA17G00113 AA18G00117 AA196G00006 AA1980G00001 AA1994G00001 AA19G00058
AA19G00348 AA1G00017 AA1G00164 AA201G00004 AA2073G00001 AA215G00005 AA21G00054 AA21G00058 AA21G00160 AA21G00175 AA21G00313 AA21G00321 AA21G00460 AA21G00534 AA228G00014 AA22G00047 AA22G00051 AA23G00003 AA23G00007 AA23G00092 AA23G00093 AA240G00010 AA24G00045 AA25G00057 AA26G00053
AA26G00465 AA26G00727 AA26G00766 AA288G00005 AA29G00006 AA29G00072 AA29G00074 AA29G00309 AA29G00325 AA30G00115 AA30G00155 AA30G00217 AA311G00004 AA31G00064 AA31G00347 AA31G00460 AA31G00547 AA32G00322 AA32G00534 AA32G00564 AA32G00623 AA32G00721 AA32G00748 AA32G01133 AA32G01217
AA338G00003 AA33G00255 AA34G00037 AA363G00004 AA37G00089 AA37G00091 AA37G00092 AA39G00015 AA39G00409 AA39G00469 AA39G00772 AA3G00056 AA3G00234 AA40G00084 AA40G00350 AA40G00505 AA40G00621 AA420G00005 AA420G00007 AA439G00004 AA43G00022 AA43G00027 AA44G00001 AA44G00025 AA44G00043
AA44G00187 AA44G00401 AA44G00576 AA44G00600 AA44G00628 AA44G00644 AA46G00067 AA46G00091 AA4G00194 AA4G00195 AA53G00231 AA53G00241 AA53G00364 AA53G00613 AA53G00681 AA53G00730 AA53G00746 AA53G00764 AA53G00900 AA53G00905 AA53G00917 AA53G01022 AA53G01059 AA53G01264 AA53G01338
AA54G00088 AA54G00223 AA54G00341 AA56G00020 AA57G00031 AA57G00032 AA57G00083 AA57G00101 AA57G00102 AA57G00118 AA57G00208 AA57G00209 AA57G00473 AA59G00022 AA5G00118 AA5G00246 AA5G00260 AA60G00001 AA60G00117 AA61G00085 AA61G00467 AA62G00058 AA62G00074 AA63G00013 AA65G00135
AA65G00228 AA65G00279 AA65G00361 AA693G00003 AA69G00009 AA69G00023 AA6G00096 AA6G00097 AA6G00098 AA6G00185 AA6G00291 AA6G00329 AA72G00021 AA72G00022 AA79G00015 AA79G00038 AA7G00109 AA7G00127 AA83G00004 AA84G00022 AA87G00100 AA87G00265 AA87G00332 AA89G00014 AA8G00055
AA91G00003 AA93G00041 AA93G00042 AA93G00246 AA93G00248 AA96G00003 AA96G00124 AA97G00028 AA9G00153 AA9G00189
